Gut microbiome atlas model msp_0949: Exchange and demand reactions
Organism: unclassified Erysipelotrichaceae (metagenomic species pangenome msp_0949)
138 reactions.

Boundary reactions, boundary, both ways: Cl-; Cu2+; Mg; Ca2+; H2O; H2; Fe2+; fe3; L-Alanine; L-Arginine; L-Asparagine; L-Aspartate; L-Cysteine; L-Glutamate; L-Glutamine; L-Histidine; L-Isoleucine; L-Leucine; L-Lysine; L-Methionine; L-Phenylalanine; L-Threonine; L-Tryptophan; L-Tyrosine; L-Valine; Glycine; L-Proline; Mn2+; Co2+; Folate; H+; Zn2+; L-Serine.

Boundary reactions, boundary, enters the system: Sulfate; Phosphate; D-Glucose; Adenosine; AMP; Deoxyadenosine; D-Ribose; Heme; HYXN; Inosine; LACT; L-Arabinose; Maltose; Niacin; Pyridoxal; Riboflavin; Sucrose; Thymidine; Thyminose; Uracil; Uridine; PAN; D-Fructose; D-Mannose; beta D-Galactose; Starch; Melibiose.

Boundary reactions, boundary, closed by default: NH3; Nitrite; O2; Amylotriose; BIOT; Cytidine; Cytosine; D-Alanine; Deoxyguanosine; Deoxyinosine; Deoxyuridine; Glycerol; GSH; Guanine; Homocysteine; L-Inositol; Ornithine; PPi; XAN; 5'-Deoxyadenosine; BET; Citrate; Cys-Gly; Dulcose; Glycolaldehyde; Maltohexaose; Methanol; N-Acetyl-D-glucosamine; PM; Putrescine; Salicin; Sorbitol; Spermidine; Taurine; Thiamin; TRHL; Ursin; Oxidized glutathione; Adenine; Nicotinamide; D-Glutamate; Nitrate; N-Acetyl-D-mannosamine; Siroheme; Selenate; Menaquinone 7; 2-Demethylmenaquinone 8; Menaquinone 8; Ubiquinone-8; Neu5Ac; Nicotinamide ribonucleotide; 1,2-Diacyl-sn-glycerol dioctadecanoyl; D-Mannitol; L-Fucose; Arabinan; Amylose; Melitose; H2O2; NO; Sulfite.

Boundary reactions, boundary, leaves the system: Biomass; Butyrate; D-Lactate; Ethanol; Formate; L-Lactate; Propionate; CO2; Acetate; Succinate; H2S; Acetaldehyde; Choline; Acetoacetate; Formaldehyde; Fumarate; indol; Isovaleric acid.